Organism: Candidatus Thorarchaeota archaeon bin27, genome GCA_020348985.1 (Asgardarchaeota); 8 of 13 orthologous groups of one pathway present.

- PanB, Ketopantoate hydroxymethyltransferase (COG0413; EC 2.1.2.11): JSW61_15275 (UCE11959.1, 280 aa)
  (6R)-5,10-methylene-5,6,7,8-tetrahydrofolate + 3-methyl-2-oxobutanoate + H2O = 2-dehydropantoate + (6S)-5,6,7,8-tetrahydrofolate
- PanE, Ketopantoate reductase (COG1893; EC 1.1.1.169): JSW61_12610 (UCE09796.1, 328 aa)
  (R)-pantoate + NADP(+) = 2-dehydropantoate + NADPH + H(+)
- GadA, Aspartate 1-decarboxylase (COG0076; EC 4.1.1.11): JSW61_01705 (UCE10671.1, 383 aa)
  L-aspartate + H(+) = beta-alanine + CO2
- aPPS, Archaeal pantothenate synthetase (pantoate--beta-alanine ligase, ADP-forming) (COG1701; EC 6.3.2.44): JSW61_12615 (UCE09797.1, 265 aa)
  (R)-pantoate + beta-alanine + ATP = (R)-pantothenate + ADP + phosphate + H(+)
- PoK, Archaeal pantoate kinase (COG1829; EC 2.7.1.169): JSW61_12620 (UCE09798.1, 309 aa)
  (R)-pantoate + ATP = (R)-4-phosphopantoate + ADP + H(+)
- CoaBC, Phosphopantothenoylcysteine synthetase (COG0452; EC 4.1.1.36;EC 6.3.2.5): JSW61_12630 (UCE09800.1, 418 aa)
  N-[(R)-4-phosphopantothenoyl]-L-cysteine + H(+) = (R)-4'-phosphopantetheine + CO2; (R)-4'-phosphopantothenate + L-cysteine + CTP = N-[(R)-4-phosphopantothenoyl]-L-cysteine + CMP + diphosphate + H(+)
- CAB4, Phosphopantetheine adenylyltransferase (COG1019; EC 2.7.7.3): JSW61_03690 (UCE11046.1, 157 aa), JSW61_12240 (UCE09724.1, 330 aa)
  (R)-4'-phosphopantetheine + ATP + H(+) = 3'-dephospho-CoA + diphosphate
- CoaE, Dephospho-CoA kinase (COG0237; EC 2.7.1.24): JSW61_00245 (UCE10388.1, 178 aa)
  3'-dephospho-CoA + ATP = ADP + CoA + H(+)
Not found in this genome: PanD (COG0853), PanC (COG0414), CoaA (COG1072), PanK (COG5146), CoaD (COG0669)

Pathway or system: Pantothenate/CoA biosynthesis.
